# beta-Lactam resistance - Corynebacterium frankenforstense
KEGG pathway cfk01501
Organism: Corynebacterium frankenforstense (Prokaryotes > Bacteria > Actinomycetota > Corynebacterium)
Projected from a reference pathway through KEGG orthologs, so not all of it need apply to this organism.
Class: Human Diseases > Drug resistance: antimicrobial

[Interactions and regulation (reference wiring, genes placed by orthology)]
* beta-Lactam antibiotics inhibits CFRA_08110 [ftsI].
* beta-Lactam antibiotics indirectly activates CFRA_04300 [oppA]/CFRA_04305 [oppB]/CFRA_04315 [oppF].
* CFRA_04300 [oppA]/CFRA_04305 [oppB]/CFRA_04315 [oppF] indirectly activates CFRA_10835 [nagZ].

[Genes]
* CFRA_10835: beta-N-acetylglucosaminidase [K01207; EC 3.2.1.52]
* CFRA_04300: ABC transporter substrate-binding protein [K15580]
* CFRA_04305: ABC transporter permease [K15581]
* CFRA_04315: ABC transporter ATP-binding protein [K10823, K15583]
* CFRA_08110: cell division protein FtsI [K03587; EC 3.4.16.4]
